Organism: Opitutaceae bacterium TAV5, genome GCA_000242935.3 (Verrucomicrobiota); 12 of 21 orthologous groups of one pathway present.

- SUI1, Translation initiation factor 1 (eIF-1/SUI1) (COG0023): OPIT5_18275 (AHF91877.1, 141 aa)
- TufA, Translation elongation factor EF-Tu, a GTPase (COG0050): OPIT5_04935 (AHF89671.1, 396 aa)
- Pth, Peptidyl-tRNA hydrolase (COG0193; EC 3.1.1.29): OPIT5_19645 (AHF92123.1, 194 aa)
- PrfA, Protein chain release factor RF1 (COG0216): OPIT5_17145 (AHF91686.1, 373 aa)
- Efp, Translation elongation factor P (EF-P)/translation initiation factor 5A (eIF-5A) (COG0231): OPIT5_17980 (AHF91824.1, 185 aa)
- Tsf, Translation elongation factor EF-Ts (COG0264): OPIT5_07465 (AHF90085.1, 193 aa)
- InfC, Translation initiation factor IF-3 (COG0290): OPIT5_27965 (AHF93465.1, 233 aa)
- InfA, Translation initiation factor IF-1 (COG0361): OPIT5_06530 (AHF89927.1, 89 aa)
- FusA, Translation elongation factor EF-G, a GTPase (COG0480): OPIT5_02440 (AHF89285.1, 730 aa)
- InfB, Translation initiation factor IF-2, a GTPase (COG0532): OPIT5_07525 (AHF90095.1, 824 aa)
- PrfB, Protein chain release factor PrfB (COG1186): OPIT5_03405 (AHF89455.1, 341 aa), OPIT5_16895 (AHF91640.1, 136 aa)
- PrfC, Peptide chain release factor RF-3 (COG4108): OPIT5_24275 (AHF92842.1, 546 aa)
Not found in this genome: SUI2 (COG1093), GCD2 (COG1184), eRF1 (COG1503), GCD7 (COG1601), TIF6 (COG1976), EFB1 (COG2092), SelB (COG3276), TEF1 (COG5256), GCD11 (COG5257)

Pathway or system: Translation factors.
